# RNA processing > RNA surveillance > exosome complex > associated co-factor activities > Nuclear Exosome Targeting (NEXT) activation complex

Organism: Carpinus fangiana
Source: MapMan bin assignment (PLAZA 5.0)

RNA processing > RNA surveillance > exosome complex > associated co-factor activities > Nuclear Exosome Targeting (NEXT) activation complex > RNA helicase component MTR4/HEN2 (4):
Cfa005516 Cfa011634 Cfa020741 Cfa022030

RNA processing > RNA surveillance > exosome complex > associated co-factor activities > Nuclear Exosome Targeting (NEXT) activation complex > component RBM7 (1):
Cfa008054

RNA processing > RNA surveillance > exosome complex > associated co-factor activities > Nuclear Exosome Targeting (NEXT) activation complex > component ZCCHC8 (1):
Cfa007960

Identifier: 16.4.1.2.3
Parent bin: RNA processing > RNA surveillance > exosome complex > associated co-factor activities
Child terms with annotated genes: RNA processing > RNA surveillance > exosome complex > associated co-factor activities > Nuclear Exosome Targeting (NEXT) activation complex > RNA helicase component MTR4/HEN2 (4); RNA processing > RNA surveillance > exosome complex > associated co-factor activities > Nuclear Exosome Targeting (NEXT) activation complex > component RBM7 (1); RNA processing > RNA surveillance > exosome complex > associated co-factor activities > Nuclear Exosome Targeting (NEXT) activation complex > component ZCCHC8 (1)
